EMBL GEMs Rappaport israeli B08008: Fatty Acid Metabolism
Organism: Rappaport israeli B08008
4 reactions.
The model file names no subsystems; reactions are grouped by the subsystem or pathway that their identifiers have in BiGG, VMH, KEGG or MetaCyc, so a group may be only a fragment of its pathway.

1. Palmitoyl CoA desaturase  n C160CoA   n C161CoA (DESAT16), EC 1.14.19.1
   H+ + Nicotinamide adenine dinucleotide phosphate - reduced + O2 + Palmitoyl-CoA (n-C16:0CoA) → 2 H2O + Hexadecenoyl-CoA (n-C16:1CoA) + Nicotinamide adenine dinucleotide phosphate  (cytosol)

2. Stearoyl CoA desaturase  n C180CoA   n C181CoA (DESAT18), EC 1.14.19.1
   H+ + Nicotinamide adenine dinucleotide phosphate - reduced + O2 + Stearoyl-CoA (n-C18:0CoA) → 2 H2O + Nicotinamide adenine dinucleotide phosphate + Octadecenoyl-CoA (n-C18:1CoA)  (cytosol)

3. FAS200
   3 H+ + Malonyl-CoA + 2 Nicotinamide adenine dinucleotide phosphate - reduced + Octadecanoate (n-C18:0) → CO2 + Coenzyme A + H2O + 2 Nicotinamide adenine dinucleotide phosphate + Arachidic acid  (cytosol)

4. PLCD
   H2O + Phosphatidyl 1D myo inositol → 1,2-Diacyl-sn-glycerol (dihexadecanoyl, n-C16:0) + H+ + 1D-myo-Inositol 1-phosphate  (cytosol)